Protein lipoylation via exogenous pathway in Alkalibacterium subtropicum

Class: Protein modification. Proteins placed by automatic annotation (unreviewed entries).

Sub-pathway: protein N(6)-(lipoyl)lysine from lipoate
Step 1 of 2: lipoate--protein ligase (EC 6.3.1.20). Genes: SAMN04488102_10161 (A0A1I1EA01)
  L-lysyl-[lipoyl-carrier protein] + (R)-lipoate + ATP = N(6)-[(R)-lipoyl]-L-lysyl-[lipoyl-carrier protein] + AMP + diphosphate + H(+) [RHEA:49288]
